# Histidine metabolism - Staphylococcus taiwanensis
KEGG pathway stas00340
Organism: Staphylococcus taiwanensis (Prokaryotes > Bacteria > Bacilli > Staphylococcus)
The steps and any description are KEGG's general ones. This genome's genes are matched to them by orthology.
Class: Metabolism > Amino acid metabolism

Reactions
3-(Imidazol-4-yl)-2-oxopropyl phosphate <=> L-Histidinol phosphate. L-Histidinol phosphate + 2-Oxoglutarate <=> 3-(Imidazol-4-yl)-2-oxopropyl phosphate + L-Glutamate (R03243, EC 2.6.1.9). Catalysed by histidinol-phosphate aminotransferase: hisC (HYI43_10055).
N-Formimino-L-glutamate => L-Glutamate. N-Formimino-L-glutamate + H2O <=> L-Glutamate + Formamide (R02285, EC 3.5.3.8). Catalysed by formiminoglutamase: HYI43_03415.
Imidazole-4-acetaldehyde => Imidazole-4-acetate. Imidazole-4-acetaldehyde + NAD+ + H2O <=> Imidazole-4-acetate + NADH + H+ (R04065, EC 1.2.1.3). Catalysed by aldehyde dehydrogenase (NAD+): HYI43_02560, HYI43_04340.
L-Histidine => Histamine. L-Histidine <=> Histamine + CO2 (R01167, EC 4.1.1.22). Catalysed by histidine decarboxylase: HYI43_11960.
